TIMM23: predicted functional interactions
Reactome functional interaction network. Organism: Homo sapiens.

TIMM23 has a predicted functional interaction (classifier score) with CHCHD4 (0.93), SEC61G (0.91), TIMM10 (0.94), TIMM13 (0.92), TIMM22 (0.94), TIMM8A (0.93), TIMM8B (0.90), TIMM9 (0.93), TOMM20 (0.95), TOMM22 (0.92), TOMM40 (0.96).